Gut microbiome atlas model msp_1359: Benzoate degradation
Organism: unclassified Clostridiales 2 (metagenomic species pangenome msp_1359)
6 reactions.
The model file names no subsystems; reactions are grouped by the subsystem or pathway that their identifiers have in BiGG, VMH, KEGG or MetaCyc, so a group may be only a fragment of its pathway.

1. 4-hydroxybenzoate,NADH:oxygen oxidoreductase (3-hydroxylating) (rxn00962), EC 1.14.13.2, 1.14.13.33
   NADPH + O2 + H+ + 4-Hydroxybenzoate → H2O + NADP + Protocatechuate  (cytosol)

2. Protocatechuate:oxygen 3,4-oxidoreductase (decyclizing) (rxn01192), EC 1.13.11.3
   O2 + Protocatechuate → 2 H+ + 3-Carboxy-cis,cis-muconate  (cytosol)

3. 2-Carboxy-2,5-dihydro-5-oxofuran-2-acetate lyase (decyclizing) (rxn02369), EC 5.5.1.2
   4-Carboxymuconolactone ⇌ H+ + 3-Carboxy-cis,cis-muconate  (cytosol)

4. 4-Carboxymuconolactone carboxy-lyase (rxn02483), EC 4.1.1.44
   H+ + 4-Carboxymuconolactone ⇌ CO2 + 3-oxoadipate-enol-lactone  (cytosol)

5. 4-Carboxymethylbut-3-en-4-olide enol-lactonohydrolase (rxn02144), EC 3.1.1.24
   H2O + 3-oxoadipate-enol-lactone → H+ + 3-Oxoadipate  (cytosol)

6. Succinyl-CoA:3-oxoadipate CoA-transferase (rxn02143), EC 2.8.3.6
   Succinyl-CoA + 3-Oxoadipate ⇌ Succinate + 3-Oxoadipyl-CoA  (cytosol)